Organism: Actinopolyspora alba. Proteins placed by automatic annotation (unreviewed entries).

Sub-pathway: L-glutamate 5-semialdehyde from L-glutamate
Step 1 of 2: glutamate 5-kinase (EC 2.7.2.11). Genes: proB (SAMN04487819_10287, A0A1I1UFZ8)
  L-glutamate + ATP = L-glutamyl 5-phosphate + ADP [RHEA:14877]
Step 2 of 2: glutamate-5-semialdehyde dehydrogenase (EC 1.2.1.41). Genes: proA (SAMN04487819_10741, A0A1I1XBV0)
  L-glutamate 5-semialdehyde + phosphate + NADP(+) = L-glutamyl 5-phosphate + NADPH + H(+) [RHEA:19541]

Sub-pathway: L-proline from L-glutamate 5-semialdehyde
Step 1 of 1: pyrroline-5-carboxylate reductase (EC 1.5.1.2). Genes: proC (SAMN04487819_105240, A0A1I1WIF9)
  L-proline + NAD(+) = (S)-1-pyrroline-5-carboxylate + NADH + 2 H(+) [RHEA:14105]
  L-proline + NADP(+) = (S)-1-pyrroline-5-carboxylate + NADPH + 2 H(+) [RHEA:14109]

Not placed at a step:
Other members. Genes: SAMN04487819_107167 (A0A1I1XH14)

Pathway: L-proline biosynthesis (amino-acid biosynthesis) in Actinopolyspora alba.
